A KEGG organism pathway
Organism: Parvimonas micra (Prokaryotes > Bacteria > other Bacillota > Parvimonas)
The steps and any description are KEGG's general ones. This genome's genes are matched to them by orthology.

## Reaction sequence 1 (genes listed for only part of it)
Step 1: GTP => Formamidopyrimidine nucleoside triphosphate. Reaction R00428. No gene is listed for this step.
Step 2: Formamidopyrimidine nucleoside triphosphate => 2,5-Diaminopyrimidine nucleoside triphosphate. Reaction R05046. No gene is listed for this step.
Step 3: 2,5-Diaminopyrimidine nucleoside triphosphate => 2,5-Diamino-6-(5'-triphosphoryl-3',4'-trihydroxy-2'-oxopentyl)-amino-4-oxopyrimidine. Reaction R05048. No gene is listed for this step.
Step 4: 2,5-Diamino-6-(5'-triphosphoryl-3',4'-trihydroxy-2'-oxopentyl)-amino-4-oxopyrimidine => 7,8-Dihydroneopterin 3'-triphosphate. Reaction R04639. No gene is listed for this step.
Step 5: 7,8-Dihydroneopterin 3'-triphosphate => Dihydroneopterin phosphate. Reaction R04638. No gene is listed for this step.
Step 6: Dihydroneopterin phosphate => 7,8-Dihydroneopterin. Reaction R04621. No gene is listed for this step.
Step 7: 7,8-Dihydroneopterin => 6-(Hydroxymethyl)-7,8-dihydropterin. 7,8-Dihydroneopterin <=> Glycolaldehyde + 6-(Hydroxymethyl)-7,8-dihydropterin (R03504, EC 4.1.2.25). Catalysed by dihydroneopterin aldolase / 2-amino-4-hydroxy-6-hydroxymethyldihydropteridine diphosphokinase: NW74_05960.
Step 8: 6-(Hydroxymethyl)-7,8-dihydropterin => 6-Hydroxymethyl-7,8-dihydropterin diphosphate. ATP + 6-(Hydroxymethyl)-7,8-dihydropterin <=> AMP + 6-Hydroxymethyl-7,8-dihydropterin diphosphate (R03503, EC 2.7.6.3). Catalysed by 2-amino-4-hydroxy-6-hydroxymethyldihydropteridine diphosphokinase: NW74_05960.
Step 9: From the product of step 7: 6-(Hydroxymethyl)-7,8-dihydropterin => Dihydropteroate. 6-(Hydroxymethyl)-7,8-dihydropterin + 4-Aminobenzoate <=> Dihydropteroate + H2O (R03066, EC 2.5.1.15). Catalysed by dihydropteroate synthase: NW74_05965.
Step 10: From the product of step 8: 6-Hydroxymethyl-7,8-dihydropterin diphosphate => Dihydropteroate. 6-Hydroxymethyl-7,8-dihydropterin diphosphate + 4-Aminobenzoate <=> Diphosphate + Dihydropteroate (R03067, EC 2.5.1.15). Catalysed by dihydropteroate synthase: NW74_05965.
Step 11: Dihydropteroate => Dihydrofolate. ATP + Dihydropteroate + L-Glutamate <=> ADP + Orthophosphate + Dihydrofolate (R02237, EC 6.3.2.12, 6.3.2.17). Catalysed by dihydrofolate synthase / folylpolyglutamate synthase: NW74_03190.
Step 12: Dihydrofolate <=> Tetrahydrofolate. Tetrahydrofolate + NAD+ <=> Dihydrofolate + NADH + H+ (R00936, EC 1.5.1.3). Catalysed by dihydrofolate reductase: NW74_06220. Alternatively: Tetrahydrofolate + NADP+ <=> Dihydrofolate + NADPH + H+ (R00939, EC 1.5.1.3). Catalysed by dihydrofolate reductase: NW74_06220.

## Further reactions
- GTP => (8S)-3',8-Cyclo-7,8-dihydroguanosine 5'-triphosphate. GTP + S-Adenosyl-L-methionine + Reduced acceptor <=> (8S)-3',8-Cyclo-7,8-dihydroguanosine 5'-triphosphate + 5'-Deoxyadenosine + L-Methionine + Acceptor (R09394, EC 4.1.99.22). Catalysed by GTP 3',8-cyclase: NW74_07625.
- (8S)-3',8-Cyclo-7,8-dihydroguanosine 5'-triphosphate => Precursor Z. (8S)-3',8-Cyclo-7,8-dihydroguanosine 5'-triphosphate + H2O <=> Precursor Z + Diphosphate (R11372, EC 4.6.1.17). Catalysed by cyclic pyranopterin monophosphate synthase: moaC (NW74_07620).
- Adenylated molybdopterin => Molybdoenzyme molybdenum cofactor. Adenylated molybdopterin + Molybdate <=> Molybdoenzyme molybdenum cofactor + AMP + H2O (R09735, EC 2.10.1.1). Catalysed by molybdopterin molybdotransferase: NW74_01770.
- Dihydrofolate <=> Folate. Dihydrofolate + NAD+ <=> Folate + NADH + H+ (R02235, EC 1.5.1.3). Catalysed by dihydrofolate reductase: NW74_06220.
- Folate => Tetrahydrofolate. Tetrahydrofolate + 2 NAD+ <=> Folate + 2 NADH + 2 H+ (R00937, EC 1.5.1.3). Catalysed by dihydrofolate reductase: NW74_06220.
- Tetrahydrofolate <=> THF-L-glutamate. ATP + Tetrahydrofolate + L-Glutamate <=> ADP + Orthophosphate + THF-L-glutamate (R00942, EC 6.3.2.17). Catalysed by dihydrofolate synthase / folylpolyglutamate synthase: NW74_03190.
- Folate => Tetrahydrofolate. Tetrahydrofolate + 2 NADP+ <=> Folate + 2 NADPH + 2 H+ (R00940, EC 1.5.1.3). Catalysed by dihydrofolate reductase: NW74_06220.
- Dihydrofolate <=> Folate. Dihydrofolate + NADP+ <=> Folate + NADPH + H+ (R02236, EC 1.5.1.3). Catalysed by dihydrofolate reductase: NW74_06220.
- 7,8-Dihydrobiopterin => Tetrahydrobiopterin. Tetrahydrobiopterin + NADP+ <=> 7,8-Dihydrobiopterin + NADPH + H+ (R11765, EC 1.5.1.3). Catalysed by dihydrofolate reductase: NW74_06220.
- Molybdoenzyme molybdenum cofactor => Guanylyl molybdenum cofactor. Molybdoenzyme molybdenum cofactor + GTP <=> Guanylyl molybdenum cofactor + Diphosphate (R11581, EC 2.7.7.77). Catalysed by molybdenum cofactor guanylyltransferase: NW74_01145.
- THF-polyglutamate <=> THF-polyglutamate. ATP + THF-polyglutamate(n) + L-Glutamate <=> ADP + Orthophosphate + THF-polyglutamate(n+1) (R04241, EC 6.3.2.17). Catalysed by dihydrofolate synthase / folylpolyglutamate synthase: NW74_03190.

This pathway is Folate biosynthesis - Parvimonas micra.
KEGG pathway pmic00790
Class: Metabolism > Metabolism of cofactors and vitamins
